TCA cycle in Desulfoscipio gibsoniae DSM 7213

Genome GCF_000233715.2 (Clostridia); 12 of 16 orthologous groups present.

- GltA, Citrate synthase (COG0372; EC 2.3.3.16): DESGI_RS11495 (WP_006523068.1, 456 aa)
- AcnA, Aconitase A (COG1048; EC 4.2.1.3): DESGI_RS07440 (WP_006523917.1, 640 aa)
- Icd, Isocitrate dehydrogenase (COG0538; EC 1.1.1.42): DESGI_RS22190 (WP_006522264.1, 401 aa)
- LeuB, Isocitrate dehydrogenase (COG0473; EC 1.1.1.42): DESGI_RS02840 (WP_006524013.1, 358 aa)
- SucD, Succinyl-CoA synthetase, alpha subunit (COG0074; EC 6.2.1.5): DESGI_RS09295 (WP_006522581.1, 288 aa)
- SucC, Succinyl-CoA synthetase, beta subunit (COG0045; EC 6.2.1.5): DESGI_RS09290 (WP_006522580.1, 370 aa), DESGI_RS23545 (WP_245561180.1, 89 aa)
- SdhA, Succinate dehydrogenase, flavoprotein subunit (COG1053; EC 1.3.5.1): DESGI_RS00365 (WP_006523154.1, 577 aa), DESGI_RS07120 (WP_006522790.1, 586 aa), DESGI_RS17575 (WP_006520413.1, 626 aa), DESGI_RS18970 (WP_006523819.1, 607 aa)
- SdhB/FrdB, Succinate dehydrogenase, Fe-S protein subunit (COG0479; EC 1.3.5.1): DESGI_RS00360 (WP_006523153.1, 241 aa), DESGI_RS18975 (WP_006523818.1, 253 aa)
- TtdA, Fumarate hydratase class I, N-terminal domain (COG1951; EC 4.2.1.2): DESGI_RS00340 (WP_207638351.1, 300 aa), DESGI_RS09280 (WP_041284837.1, 280 aa)
- FumA, Fumarate hydratase class I, C-terminal domain (COG1838; EC 4.2.1.2): DESGI_RS00345 (WP_006523149.1, 196 aa), DESGI_RS09285 (WP_041285352.1, 184 aa)
- Mdh, Malate dehydrogenase (COG0039; EC 1.1.1.37): DESGI_RS09320 (WP_006522586.1, 308 aa)
- AllD, Malate dehydrogenase (COG2055; EC 1.1.1.37): DESGI_RS00315 (WP_006523143.1, 346 aa)
Not found in this genome: AcnB (COG1049), IcdM (COG2838), SucA (COG0567), FumC (COG0114)
